Organism: Homo sapiens

Predicted complexes listed under this subunit:
- TCN2, POGLUT1, [this subunit] [hu.MAP3]

Subunit: UGT1A10